Dimethylallyl diphosphate biosynthesis in Devosia ginsengisoli

Class: Isoprenoid biosynthesis. Proteins placed by automatic annotation (unreviewed entries).

Sub-pathway: dimethylallyl diphosphate from (2E)-4-hydroxy-3-methylbutenyl diphosphate
Step 1 of 1: 4-hydroxy-3-methylbut-2-enyl diphosphate reductase (EC 1.17.7.4). Genes: ispH (FPZ08_01065, A0A5B8LYK7)
  isopentenyl diphosphate + 2 oxidized [2Fe-2S]-[ferredoxin] + H2O = (2E)-4-hydroxy-3-methylbut-2-enyl diphosphate + 2 reduced [2Fe-2S]-[ferredoxin] + 2 H(+) [RHEA:24488]
  dimethylallyl diphosphate + 2 oxidized [2Fe-2S]-[ferredoxin] + H2O = (2E)-4-hydroxy-3-methylbut-2-enyl diphosphate + 2 reduced [2Fe-2S]-[ferredoxin] + 2 H(+) [RHEA:24825]
